Molybdopterin biosynthesis in Strongyloides papillosus

Class: Cofactor biosynthesis. Proteins placed by automatic annotation (unreviewed entries).

Member: molybdopterin synthase (EC 2.8.1.12). Genes: A0A0N5CEU4
  2 [molybdopterin-synthase sulfur-carrier protein]-C-terminal-Gly-aminoethanethioate + cyclic pyranopterin phosphate + H2O = molybdopterin + 2 [molybdopterin-synthase sulfur-carrier protein]-C-terminal Gly-Gly + 2 H(+) [RHEA:26333]
Member: molybdopterin molybdotransferase (EC 2.10.1.1); molybdopterin adenylyltransferase (EC 2.7.7.75). Genes: A0A0N5BYC4
  adenylyl-molybdopterin + molybdate = Mo-molybdopterin + AMP + H(+) [RHEA:35047]
  molybdopterin + ATP + H(+) = adenylyl-molybdopterin + diphosphate [RHEA:31331]
Member: cyclic pyranopterin monophosphate synthase (EC 4.6.1.17); GTP 3',8-cyclase (EC 4.1.99.22). Genes: A0A0N5BQN3
  (8S)-3',8-cyclo-7,8-dihydroguanosine 5'-triphosphate = cyclic pyranopterin phosphate + diphosphate [RHEA:49580]
  GTP + AH2 + S-adenosyl-L-methionine = (8S)-3',8-cyclo-7,8-dihydroguanosine 5'-triphosphate + 5'-deoxyadenosine + L-methionine + A + H(+) [RHEA:49576]
